Neuroactive ligand-receptor interaction - Echinops telfairi (small Madagascar hedgehog)
KEGG pathway etf04080
Organism: Echinops telfairi (small Madagascar hedgehog) (Eukaryotes > Animals > Mammals > other Eutheria)
Genes are placed on KEGG's reference pathway by orthology. The organism may not use every step.
Class: Environmental Information Processing > Signaling molecules and interaction

Interactions and regulation (reference wiring, genes placed by orthology):
  Key: -> activation, -| inhibition, => induced expression, =| repressed expression, --- binding, -+- dissociation, ..> indirect effect, -/- lost interaction, ... state change.
  Acetylcholine -> CHRM1 group (CHRM1, CHRM2, CHRM3, CHRM4, CHRM5)
  L-Adrenaline/L-Noradrenaline -> ADRA1A group (ADRA1A, ADRA1B, ADRA1D, ADRA2A, ADRA2B, ADRB1, ADRB2, ADRB3)
  Dopamine -> DRD1 group (DRD1, DRD2, DRD3, DRD4, DRD5)
  GHRL -> GHSR
  F2 group (F2, PLG, GZMA, 101653822 [PRSS1_2_3], 101654452 [PRSS1_2_3], 101654765 [PRSS1_2_3], 101647487 [CTSG], 101649280 [GZMA]) -> F2R group (F2R, F2RL1, F2RL2, F2RL3)
  UTS2 -> UTS2R
  101640738 [AVP] group (101640738 [AVP], 101641055 [AVP], 101659996 [AVP], 101660305 [AVP]) -> AVPR1A/AVPR1B/AVPR2
  Anandamide/2-Arachidonoylglycerol -> CNR1/CNR2
  2-Acetyl-1-alkyl-sn-glycero-3-phosphocholine -> PTAFR
  CALCB group (CALCB, ADM, IAPP, 101653583 [CALC]) -> CALCR/CALCRL
  CRH group (CRH, UCN, UCN2, UCN3) -> CRHR1/CRHR2
  Calcitonin -> CALCR/CALCRL
  SLURP1/LYPD6/LYPD6B -> CHRNA1 group (CHRNA1, CHRNA2, CHRNA3, CHRNA4, CHRNA5, CHRNA6, CHRNA7, CHRNA9, CHRNA10, CHRNB1, CHRNB2, CHRNB3, CHRNB4, CHRND, CHRNE, CHRNG)
  N-Acetylaspartylglutamate -> GRIN1 group (GRIN1, GRIN2A, GRIN2B, GRIN2C, GRIN3A, GRIN3B)
  4-Aminobutanoate -> GABRA3 group (GABRA3, GABRA6, GABRA1, GABRA4, GABRA2, GABRA5, GABRB2, GABRB1, GABRB3, GABRD, GABRE, GABRG2, GABRG1, GABRG3, GABRP, GABRR2, GABRR1, GABRQ)
  Acetylcholine -> CHRNA1 group
  Serotonin -> HTR1E group (HTR1E, HTR1D, HTR1B, HTR1F, HTR1A, HTR2A, HTR2B, HTR2C, HTR4, HTR5A, HTR6, HTR7)
  Histamine -> HRH1/HRH2/HRH3
  MLN -> MLNR
  NMU -> NMUR1/NMUR2
  NPFF/NPVF -> NPFFR1/NPFFR2
  PRLH -> PRLHR
  PMCH -> MCHR1/MCHR2
  GNRH1 -> GNRHR/101659402 [GNRHR]
  TRH -> TRHR/101658791 [TRHR]/101663878 [TRHR]
  GIP -> GIPR
  GCG -> GCGR
  GCG -> GLP1R/GLP2R
  ATP/UTP/ADP -> P2RX1 group (P2RX1, P2RX2, P2RX3, P2RX4, P2RX5, P2RX7, P2RX6)
  L-Glutamate -> GRIA1 group (GRIA1, GRIA2, GRIA3, GRIA4, GRIK1, GRIK2, GRIK3, GRIK5, GRID1, GRID2, GRIN1, GRIN2A, GRIN2B, GRIN2C, GRIN3A, GRIN3B, 101662846 [GRIK4])
  L-Aspartate -> GRIA1 group
  L-Cysteate -> GRIA1 group
  L-Homocysteic acid -> GRIA1 group
  APELA/105978892 [APELA] -> APLNR
  AGT -> AGTR1/AGTR2
  NPY -> NPY1R group (NPY1R, NPY2R, NPY5R, GPR83, 101661553 [NPY6R])
  NPB -> NPBWR1
  FSHB/CGA -> FSHR
  LHB/CGA -> LHCGR
  TSHB/CGA -> TSHR
  GPHA2/GPHB5 -> TSHR
  Melatonin -> MTNR1A/GPR50
  1-Acyl-sn-glycerol 3-phosphate -> LPAR4 group (LPAR4, LPAR1, LPAR2, LPAR3)
  GHRH -> GHRHR
  PTH -> PTH1R/PTH2R
  ADCYAP1 -> ADCYAP1R1
  Glycine -> GLRA1 group (GLRA1, GLRA2, GLRA3, GLRB)
  beta-Alanine -> GLRA1 group
  Taurine -> GLRA1 group
  N-Arachidonyldopamine -> TRPV1
  NMB/GRP -> NMBR/GRPR/BRS3
  KNG1 -> BDKRB1/BDKRB2
  C3 -> C3AR1
  Bombesin -> NMBR/GRPR/BRS3
  NTS -> NTSR1
  PDYN -> OPRD1/OPRK1/OPRL1
  Morphine -> OPRD1/OPRK1/OPRL1
  Endomorphin-1/Endomorphin-2 -> OPRD1/OPRK1/OPRL1
  Prostaglandin E2 -> PTGER1 group (PTGER1, PTGER2, PTGER3, PTGER4)
  Sphingosine 1-phosphate/Sphinganine 1-phosphate -> S1PR1 group (S1PR1, S1PR3, S1PR2, S1PR5)
  Leukotriene B4 -> LTB4R/LTB4R2
  VIP -> VIPR1
  N-Oleoyldopamine -> TRPV1
  Anandamide -> TRPV1
  Porphyrin -> TSPO/TSPO2
  Palmitoylethanolamide -> TRPV1
  C5 -> C5AR1
  CCK -> CCKAR/CCKBR
  Lipoxin A4 -> 101649745 [FPR1]/101657634 [FPRL]
  OXT -> OXTR
  SST -> SSTR1 group (SSTR1, SSTR2, SSTR3, SSTR5)
  Prostaglandin F2alpha -> PTGFR
  Prostaglandin I2 -> PTGIR
  Thromboxane A2 -> TBXA2R
  AGT -> MAS1
  RLN3/INSL5 -> RXFP1/RXFP3/RXFP4
  L-Glutamate/L-Aspartate/L-Cysteate -> GRM1 group (GRM1, GRM2, GRM3, GRM4, GRM5, GRM6, GRM7, GRM8)
  101659532 [GH] -> GHR
  Cortisol -> NR3C1
  Triiodothyronine/Thyroxine -> THRA/THRB/101663528 [THRA]
  EDN1/EDN2 -> EDNRA/EDNRB
  GAL -> GALR1/GALR2
  SPX -> GALR1/GALR2
  TAC3 -> TACR3
  Adenosine -> ADORA1 group (ADORA1, ADORA2A, ADORA2B, ADORA3)
  ATP/UTP/ADP -> P2RY2 group (P2RY2, P2RY1, P2RY4, P2RY6, LPAR6, LPAR4, GPR35, P2RY14, P2RY13)
  Leukotriene C4/Leukotriene D4/Leukotriene E4 -> CYSLTR1/CYSLTR2
  4-Aminobutanoate -> GABBR1/GABBR2/GPR156
  LEP -> LEPR
  PRL -> PRLR
  Progesterone -> PGRMC1/PGRMC2
  Progesterone -> PAQR9
  Progesterone -> PGRMC1/PGRMC2

Genes:
  101653822: anionic trypsin-like [K01312; EC 3.4.21.4]
  101654452: trypsin-like isoform X1 [K01312; EC 3.4.21.4]
  101654765: cationic trypsin-like [K01312; EC 3.4.21.4]
  F2 (101644470): prothrombin [K01313; EC 3.4.21.5]
  PLG (101654587): plasminogen [K01315; EC 3.4.21.7]
  101647487: cathepsin G [K01319; EC 3.4.21.20]
  GZMA (101648962): granzyme A [K01352; EC 3.4.21.78]
  101649280: granzyme A-like [K01352; EC 3.4.21.78]
  KNG1 (101650277): kininogen-1 isoform X1 [K03898]
  F2R (101652507): proteinase-activated receptor 1 [K03914]
  BDKRB1 (101657267): B1 bradykinin receptor [K03915]
  BDKRB2 (101662833): B2 bradykinin receptor [K03916]
  C3 (101661246): complement C3 [K03990]
  C5 (101651201): complement C5 [K03994]
  C3AR1 (101639749): C3a anaphylatoxin chemotactic receptor [K04009]
  C5AR1 (101660270): C5a anaphylatoxin chemotactic receptor 1 [K04010]
  CHRM1 (101641566): muscarinic acetylcholine receptor M1 [K04129]
  CHRM2 (101644587): muscarinic acetylcholine receptor M2 [K04130]
  CHRM3 (101641017): muscarinic acetylcholine receptor M3 [K04131]
  CHRM4 (101641746): muscarinic acetylcholine receptor M4 [K04132]
  CHRM5 (101649961): muscarinic acetylcholine receptor M5 [K04133]
  ADRA1A (101661011): alpha-1A adrenergic receptor [K04135]
  ADRA1B (101639901): alpha-1B adrenergic receptor [K04136]
  ADRA1D (101662191): alpha-1D adrenergic receptor [K04137]
  ADRA2A (101660340): alpha-2A adrenergic receptor [K04138]
  ADRA2B (101646045): alpha-2B adrenergic receptor [K04139]
  ADRB1 (101640655): beta-1 adrenergic receptor [K04141]
  ADRB2 (101661554): beta-2 adrenergic receptor [K04142]
  ADRB3 (101645981): beta-3 adrenergic receptor [K04143]
  DRD1 (101638207): D(1A) dopamine receptor [K04144]
  DRD2 (101646089): D(2) dopamine receptor isoform X3 [K04145]
  DRD3 (101651277): D(3) dopamine receptor isoform X1 [K04146]
  DRD4 (101648333): D(4) dopamine receptor [K04147]
  HRH1 (101646563): histamine H1 receptor [K04149]
  HRH2 (101656843): histamine H2 receptor [K04150]
  HRH3 (101646957): histamine receptor H3 [K04151]
  HTR1E (101640715): 5-hydroxytryptamine receptor 1 [K04153]
  HTR1D (101645091): 5-hydroxytryptamine receptor 1 [K04153]
  HTR1B (101651097): 5-hydroxytryptamine receptor 1 [K04153]
  HTR1F (101661096): 5-hydroxytryptamine receptor 1 [K04153]
  HTR1A (101663198): 5-hydroxytryptamine receptor 1 [K04153]
  HTR2A (101647368): 5-hydroxytryptamine receptor 2A [K04157]
  HTR2B (101655523): 5-hydroxytryptamine receptor 2B [K04157]
  HTR2C (101660797): 5-hydroxytryptamine receptor 2C [K04157]
  HTR4 (101646621): 5-hydroxytryptamine receptor 4 [K04160]
  HTR5A (101638675): 5-hydroxytryptamine receptor 5A [K04161]
  HTR6 (101651163): 5-hydroxytryptamine receptor 6 [K04162]
  HTR7 (101638667): 5-hydroxytryptamine receptor 7 [K04163]
  AGTR1 (101646805): type-1 angiotensin II receptor [K04166]
  AGTR2 (101644483): angiotensin II receptor type 2 [K04167]
  NMBR (101649381): neuromedin B receptor [K04168]
  GRPR (101655149): gastrin-releasing peptide receptor [K04169]
  BRS3 (101642713): bombesin receptor subtype-3 [K04170]
  101649745: formyl peptide receptor 1 [K04172]
  101657634: formyl peptide receptor-like [K04173]
  APLNR (101642415): apelin receptor [K04174]
  CCKAR (101651778): cholecystokinin receptor type A [K04194]
  CCKBR (101649473): gastrin/cholecystokinin type B receptor [K04195]
  EDNRA (101639554): endothelin-1 receptor [K04197]
  EDNRB (101650653): endothelin receptor type B [K04198]
  MC2R (101646149): melanocortin 2 receptor [K04200]
  MC4R (101658138): melanocortin 4 receptor [K04202]
  NPY1R (101651902): neuropeptide Y receptor type 1 [K04204]
  NPY2R (101646376): neuropeptide Y receptor type 2 [K04205]
  NPY5R (101652214): neuropeptide Y receptor type 5 [K04207]
  101661553: neuropeptide Y receptor type 6 [K04208]
  GPR83 (101663947): G protein-coupled receptor 83 [K04210]
  NTSR1 (101644419): neurotensin receptor type 1 [K04211]
  OPRD1 (101649402): delta-type opioid receptor [K04213]
  OPRK1 (101659781): kappa-type opioid receptor [K04214]
  OPRL1 (101654682): nociceptin receptor [K04216]
  SSTR1 (101660418): somatostatin receptor 1 [K04217]
  SSTR2 (101642576): somatostatin receptor 2 [K04218]
  SSTR3 (101657282): somatostatin receptor 3 [K04219]
  SSTR5 (101653665): somatostatin receptor 5 [K04221]
  TACR1 (101640170): substance-P receptor [K04222]
  TACR2 (101660757): substance-K receptor [K04223]
  TACR3 (101641515): neuromedin-K receptor [K04224]
  AVPR1A (101640456): vasopressin V1a receptor [K04226]
  AVPR1B (101649150): vasopressin V1b receptor [K04227]
  AVPR2 (101663694): arginine vasopressin receptor 2 [K04228]
  OXTR (101646351): oxytocin receptor [K04229]
  GALR1 (101662623): galanin receptor 1 [K04230]
  GALR2 (101655566): galanin receptor 2 [K04231]
  F2RL1 (101651568): coagulation factor II (thrombin) receptor-like 1 [K04234]
  F2RL2 (105978696): coagulation factor II (thrombin) receptor-like 2 [K04235]
  F2RL3 (101656335): coagulation factor II (thrombin) receptor-like 3 [K04236]
  HCRTR1 (101642149): hypocretin (orexin) receptor 1 [K04238]
  HCRTR2 (101638828): hypocretin (orexin) receptor 2 [K04239]
  NPFFR1 (101662320): neuropeptide FF receptor 1 [K04240]
  UTS2R (101657535): urotensin 2 receptor [K04241]
  FSHR (101639816): follicle stimulating hormone receptor [K04247]
  LHCGR (101639820): lutropin-choriogonadotropic hormone receptor [K04248]
  TSHR (101664609): thyrotropin receptor [K04249]
  PTGER1 (101650300): prostaglandin E2 receptor EP1 subtype [K04258]
  PTGER2 (101650497): prostaglandin E receptor 2 [K04259]
  PTGER3 (101656035): prostaglandin E2 receptor EP3 subtype [K04260]
  PTGER4 (101642817): prostaglandin E2 receptor EP4 subtype [K04261]
  PTGFR (101653835): prostaglandin F2-alpha receptor [K04262]
  PTGIR (101664154): prostacyclin receptor [K04263]
  TBXA2R (101645256): thromboxane A2 receptor [K04264]
  ADORA1 (101639707): adenosine receptor A1 isoform X2 [K04265]
  ADORA2A (101649788): adenosine receptor A2a [K04266]
  ADORA2B (101651597): adenosine receptor A2b [K04267]
  ADORA3 (101652471): adenosine receptor A3 [K04268]
  P2RY2 (101659949): P2Y purinoceptor 2 [K04269]
  P2RY1 (101638086): P2Y purinoceptor 1 [K04270]
  P2RY4 (101661904): P2Y purinoceptor 4 [K04271]
  P2RY6 (101643733): P2Y purinoceptor 6 [K04272]
  LPAR6 (101645788): lysophosphatidic acid receptor 6 [K04273]
  LPAR4 (101648748): lysophosphatidic acid receptor 4 [K04275]
  GPR35 (101643169): C-X-C chemokine receptor type 8 [K04276]
  CNR1 (101662806): cannabinoid receptor 1 [K04277]
  CNR2 (101660240): cannabinoid receptor 2 [K04278]
  PTAFR (101652395): platelet-activating factor receptor [K04279]
  GNRHR (101644460): gonadotropin-releasing hormone receptor [K04280]
  101659402: gonadotropin-releasing hormone receptor [K04280]
  TRHR (101639158): thyrotropin-releasing hormone receptor [K04282]
  101658791: thyrotropin-releasing hormone receptor-like [K04282]
  101663878: thyrotropin-releasing hormone receptor-like [K04282]
  GHSR (101645941): growth hormone secretagogue receptor [K04284]
  MTNR1A (101649538): melatonin receptor type 1A [K04285]
  GPR50 (101645268): G protein-coupled receptor 50 [K04287]
  S1PR1 (101650504): sphingosine 1-phosphate receptor 1 [K04288]
  LPAR1 (101638933): lysophosphatidic acid receptor 1 [K04289]
  S1PR3 (101651216): LOW QUALITY PROTEIN: sphingosine 1-phosphate receptor 3 [K04290]
  LPAR2 (101656485): lysophosphatidic acid receptor 2 [K04291]
  S1PR2 (101637926): sphingosine 1-phosphate receptor 2 [K04292]
  LPAR3 (101648321): lysophosphatidic acid receptor 3 [K04294]
  S1PR5 (101662852): sphingosine 1-phosphate receptor 5 [K04295]
  LTB4R (101639373): leukotriene B4 receptor 1 [K04296]
  LTB4R2 (101639060): leukotriene B4 receptor 2 [K04297]
  P2RY14 (105979142): P2Y purinoceptor 14 [K04299]
  MAS1 (101655526): proto-oncogene Mas [K04303]
  RXFP1 (101643830): relaxin family peptide receptor 1 [K04306]
  PRLHR (101663592): prolactin releasing hormone receptor [K04314]
  MCHR1 (101645178): melanin-concentrating hormone receptor 1 [K04320]
  CYSLTR1 (101649691): cysteinyl leukotriene receptor 1 [K04322]
  CYSLTR2 (101660191): cysteinyl leukotriene receptor 2 [K04323]
  CALCR (101653453): calcitonin receptor [K04576]
  CALCRL (101652601): calcitonin gene-related peptide type 1 receptor [K04577]
  CRHR1 (101648674): corticotropin releasing hormone receptor 1 [K04578]
  CRHR2 (101651659): corticotropin releasing hormone receptor 2 [K04579]
  GIPR (101650883): gastric inhibitory polypeptide receptor [K04580]
  GLP1R (101640706): glucagon-like peptide 1 receptor [K04581]
  GLP2R (101655777): glucagon-like peptide 2 receptor [K04582]
  GCGR (101647442): glucagon receptor [K04583]
  GHRHR (101653021): growth hormone releasing hormone receptor [K04584]
  PTH1R (101643602): parathyroid hormone receptor 1 [K04585]
  PTH2R (101650322): parathyroid hormone receptor 2 [K04586]
  ADCYAP1R1 (101653333): pituitary adenylate cyclase-activating polypeptide type I receptor [K04587]
  SCTR (101663645): secretin receptor isoform X1 [K04588]
  VIPR1 (101655455): vasoactive intestinal peptide receptor 1 [K04589]
  GRM1 (101644342): metabotropic glutamate receptor 1 isoform X1 [K04603]
  GRM5 (101659445): metabotropic glutamate receptor 5 [K04604]
  GRM2 (101646530): metabotropic glutamate receptor 2 [K04605]
  GRM3 (101662549): metabotropic glutamate receptor 3 [K04606]
  GRM4 (101663589): metabotropic glutamate receptor 4 [K04607]
  GRM6 (101651715): metabotropic glutamate receptor 6 [K04608]
  GRM7 (101646419): metabotropic glutamate receptor 7 isoform X1 [K04609]
  GRM8 (101657943): metabotropic glutamate receptor 8 isoform X1 [K04610]
  GABBR1 (101645602): gamma-aminobutyric acid type B receptor [K04615]
  GABBR2 (101658704): gamma-aminobutyric acid type B receptor [K04615]
  GPR156 (101656710): gamma-aminobutyric acid type B receptor-like [K04617]
  CHRNA1 (101655847): nicotinic acetylcholine receptor alpha-1 [K04803]
  CHRNA2 (101662351): nicotinic acetylcholine receptor alpha-2 [K04804]
  CHRNA3 (101652474): nicotinic acetylcholine receptor alpha-3 [K04805]
  CHRNA4 (101659393): nicotinic acetylcholine receptor alpha-4 [K04806]
  CHRNA5 (123521196): nicotinic acetylcholine receptor alpha-5 [K04807]
  CHRNA6 (101658263): nicotinic acetylcholine receptor alpha-6 [K04808]
  CHRNA7 (101656805): neuronal acetylcholine receptor subunit alpha-7 [K04809]
  CHRNA9 (101650125): nicotinic acetylcholine receptor alpha-9 [K04810]
  CHRNA10 (101639026): nicotinic acetylcholine receptor alpha-10 [K04811]
  CHRNB1 (101651511): nicotinic acetylcholine receptor beta-1 [K04812]
  CHRNB2 (101662617): nicotinic acetylcholine receptor beta-2 [K04813]
  CHRNB3 (101657942): nicotinic acetylcholine receptor beta-3 [K04814]
  CHRNB4 (101649256): nicotinic acetylcholine receptor beta-4 [K04815]
  CHRND (101657190): nicotinic acetylcholine receptor delta [K04816]
  CHRNE (101651942): nicotinic acetylcholine receptor epsilon [K04817]
  CHRNG (101657692): nicotinic acetylcholine receptor gamma [K04818]
  NMUR1 (101651755): neuromedin U receptor 1 [K05052]
  NMUR2 (101656316): neuromedin U receptor 2 [K05053]
  MCHR2 (101639768): melanin-concentrating hormone receptor 2 [K05054]
  LEPR (101646118): leptin receptor isoform X1 [K05062]
  GHR (101657488): growth hormone receptor [K05080]
  PRLR (101647370): prolactin receptor [K05081]
  GABRA3 (101638026): gamma-aminobutyric acid receptor subunit alpha [K05175]
  GABRA6 (101652971): gamma-aminobutyric acid receptor subunit alpha [K05175]
  GABRA1 (101653281): gamma-aminobutyric acid receptor subunit alpha [K05175]
  GABRA4 (101656285): gamma-aminobutyric acid receptor subunit alpha [K05175]
  GABRA2 (101661512): gamma-aminobutyric acid receptor subunit alpha [K05175]
  GABRA5 (101661995): gamma-aminobutyric acid receptor subunit alpha [K05175]
  GABRB2 (101642089): gamma-aminobutyric acid receptor subunit beta [K05181]
  GABRB1 (101662135): gamma-aminobutyric acid receptor subunit beta [K05181]
  GABRB3 (101662304): gamma-aminobutyric acid receptor subunit beta [K05181]
  GABRD (101650660): gamma-aminobutyric acid receptor subunit delta [K05184]
  GABRE (101646535): gamma-aminobutyric acid receptor subunit epsilon [K05185]
  GABRG2 (101653597): gamma-aminobutyric acid receptor subunit gamma [K05186]
  GABRG1 (101661193): gamma-aminobutyric acid receptor subunit gamma [K05186]
  GABRG3 (101661688): gamma-aminobutyric acid receptor subunit gamma [K05186]
  GABRP (101658401): gamma-aminobutyric acid receptor subunit pi [K05189]
  GABRR2 (101660599): gamma-aminobutyric acid receptor subunit rho [K05190]
  GABRR1 (101660916): gamma-aminobutyric acid receptor subunit rho [K05190]
  GABRQ (101647494): gamma-aminobutyric acid receptor subunit theta [K05192]
  GLRA1 (101642087): glycine receptor alpha-1 [K05193]
  GLRA2 (101659138): glycine receptor alpha-2 [K05194]
  GLRA3 (101663129): glycine receptor alpha-3 [K05195]
  GLRB (101647956): glycine receptor beta [K05196]
  GRIA1 (101643115): glutamate receptor 1 isoform X1 [K05197]
  GRIA2 (101648272): glutamate receptor 2 isoform X7 [K05198]
  GRIA3 (101661759): glutamate receptor 3 [K05199]
  GRIA4 (101652216): glutamate receptor 4 isoform X1 [K05200]
  GRIK1 (101659773): glutamate receptor, ionotropic kainate 1 [K05201]
  GRIK2 (101637983): glutamate receptor, ionotropic kainate 2 [K05202]
  GRIK3 (101647218): glutamate receptor, ionotropic kainate 3 [K05203]
  101662846: glutamate receptor, ionotropic kainate 4 [K05204]
  GRIK5 (101651911): glutamate receptor, ionotropic kainate 5 [K05205]
  GRID1 (105979198): glutamate receptor delta-1 subunit [K05206]
  GRID2 (101659205): glutamate receptor delta-2 subunit [K05207]
  GRIN1 (101650392): glutamate receptor ionotropic, NMDA 1 isoform X2 [K05208]
  GRIN2A (101648867): glutamate receptor ionotropic, NMDA 2A [K05209]
  GRIN2B (101644422): glutamate receptor ionotropic, NMDA 2B [K05210]
  GRIN2C (101638487): glutamate receptor ionotropic, NMDA 2C [K05211]
  GRIN3A (101647654): glutamate receptor ionotropic, NMDA 3A [K05213]
  GRIN3B (101652370): LOW QUALITY PROTEIN: glutamate receptor ionotropic, NMDA 3B [K05214]
  P2RX1 (101661372): P2X purinoceptor 1 [K05215]
  P2RX2 (101650151): P2X purinoceptor 2 [K05216]
  P2RX3 (101650088): P2X purinoceptor 3 [K05217]
  P2RX4 (101660262): P2X purinoceptor 4 isoform X2 [K05218]
  P2RX5 (101662627): P2X purinoceptor 5 isoform X1 [K05219]
  P2RX7 (101639980): P2X purinoceptor 7 isoform X1 [K05220]
  P2RX6 (101643153): P2X purinoceptor 6 [K05221]
  TRPV1 (101663270): transient receptor potential cation channel subfamily V member 1 [K05222]
  NMB (101648373): neuromedin B [K05223]
  GRP (101658332): gastrin-releasing peptide [K05224]
  CCK (101655773): cholecystokinin [K05226]
  PMCH (101644648): pro-melanin-concentrating hormone [K05229]
  NPY (101645509): neuropeptide Y [K05232]
  NTS (101641492): neurotensin [K05235]
  SST (101648200): somatostatin [K05237]
  TAC3 (101657803): tachykinin 3 [K05240]
  101640738: neurophysin 2-like [K05242]
  101641055: neurophysin 2-like [K05242]
  101659996: neurophysin 2-like [K05242]
  101660305: neurophysin 2-like [K05242]
  OXT (101660619): oxytocin-neurophysin 1 [K05243]
  GAL (101653400): galanin [K05244]
  NPFF (101660216): neuropeptide FF-amide peptide [K05247]
  UTS2 (101649087): urotensin 2 [K05248]
  NMU (123520965): neuromedin U [K05249]
  FSHB (101644371): follitropin subunit beta [K05250]
  TSHB (101656953): thyrotropin subunit beta [K05251]
  GNRH1 (101658680): gonadotropin-releasing hormone [K05252]
  TRH (101654080): thyrotropin-releasing hormone [K05253]
  GHRL (101650531): ghrelin [K05254]
  CRH (101654661): corticotropin-releasing hormone [K05256]
  UCN2 (101639316): urocortin 2/3 [K05257]
  UCN3 (101649749): urocortin 2/3 [K05257]
  GIP (101638076): gastric inhibitory polypeptide [K05258]
  GCG (101651055): pro-glucagon [K05259]
  GHRH (101645043): growth hormone-releasing hormone [K05260]
  PTH (101656307): parathyroid hormone [K05261]
  ADCYAP1 (101650951): pituitary adenylate cyclase-activating polypeptide [K05262]
  VIP (101663809): vasoactive intestinal peptide [K05264]
  MLN (101640144): motilin [K05265]
  MLNR (101659250): motilin receptor [K05266]
  NPB (101662584): preproneuropeptide B [K05267]
  NPBWR1 (101638638): neuropeptides B/W receptor 1 [K05268]
  PRLH (115871190): prolactin-releasing peptide [K05269]
  LEP (101660471): leptin [K05424]
  101659532: growth hormone [K05438]
  PRL (101657861): prolactin [K05439]
  THRA (101642986): thyroid hormone receptor alpha [K05547]
  101663528: LOW QUALITY PROTEIN: thyroid hormone receptor alpha-like [K05547]
  TSPO (101660748): translocator protein [K05770]
  TSPO2 (101663436): translocator protein 2 [K05770]
  NR3C1 (101656105): glucocorticoid receptor isoform X2 [K05771]
  DRD5 (101660946): D(1B) dopamine receptor [K05840]
  IAPP (115869114): islet amyloid polypeptide [K08039]
  THRB (101655865): thyroid hormone receptor beta isoform X1 [K08362]
  KISS1R (101653320): KISS1 receptor [K08374]
  NPFFR2 (101645201): neuropeptide FF receptor 2 [K08375]
  NPSR1 (101653567): neuropeptide S receptor [K08376]
  P2RY13 (105979130): P2Y purinoceptor 13 [K08388]
  RXFP3 (101639801): relaxin family peptide receptor 3 [K08397]
  RXFP4 (101642414): relaxin family peptide receptor 4 [K08398]
  LHB (101647450): lutropin subunit beta [K08521]
  CGA (101640405): glycoprotein hormones alpha chain [K08522]
  AGT (101653271): angiotensinogen [K09821]
  101653583: calcitonin gene-related peptide 2-like [K12332]
  CALCB (101659456): calcitonin gene-related peptide 2 [K12332]
  ADM (101648896): pro-adrenomedullin [K12333]
  PDYN (101645154): proenkephalin B (prodynorphin) [K15840]
  EDN1 (101649218): endothelin-1 [K16366]
  EDN2 (101641526): endothelin-2 [K16367]
  PGRMC1 (101640701): membrane-associated progesterone receptor component 1 [K17278]
  PGRMC2 (101663235): membrane-associated progesterone receptor component 2 [K17278]
  RLN3 (101646640): relaxin 3 [K22000]
  INSL5 (101661687): insulin-like 5 [K22001]
  UCN (101650679): urocortin [K23142]
  SLURP1 (101639265): secreted Ly-6/uPAR-related protein 1 [K23681]
  105978892: apelin receptor early endogenous ligand [K25355]
  APELA (123522343): apelin receptor early endogenous ligand [K25355]
  LYPD6 (101638582): Ly-6/uPAR domain-containing protein 6 [K25367]
  LYPD6B (101639210): Ly-6/uPAR domain-containing protein 6B [K25368]
  GPHA2 (101656013): glycoprotein hormone alpha-2 [K25483]
  GPHB5 (101641262): glycoprotein hormone beta-5 [K25484]
  NPVF (101641824): pro-FMRFamide-related neuropeptide VF [K25692]
  SPX (101659156): spexin [K25694]
  PAQR9 (101646401): membrane progestin receptor epsilon [K26170]
  OGFR (101643781): opioid growth factor receptor [K27951]
  OGFRL1 (101648709): opioid growth factor receptor [K27951]
